Organism: Dioscorea dumetorum
Source: MapMan bin assignment (PLAZA 5.0)

Genes assigned to this bin (4):
DDU852G0001, DDU852G0011, DDU879G0031, DDU879G0529

MapMan bin: RNA processing > organelle machinery > ribonuclease activities > exo-/endoribonuclease (RNase J)
Identifier: 16.11.1.4
Parent bin: RNA processing > organelle machinery > ribonuclease activities
